# RNA degradation - Coturnix japonica (Japanese quail)
KEGG pathway cjo03018
Organism: Coturnix japonica (Japanese quail) (Eukaryotes > Animals > Birds > Galliformes)
The steps and any description are KEGG's general ones. This genome's genes are matched to them by orthology.
Class: Genetic Information Processing > Folding, sorting and degradation

[Interactions and regulation (reference wiring, genes placed by orthology)]
PAN2 binds PAN3.
PABPC1L/PABPC1/PABPC4 binds TOB2 group (TOB2, BTG1, BTG2, TOB1, BTG4, 107319665 [TOB]).
PABPC1L/PABPC1/PABPC4 activates PAN3 by binding.
PABPC1L/PABPC1/PABPC4 activates CNOT7/CNOT8.

[Genes]
DCPS (107324199): m7GpppX diphosphatase isoform X1 [K12584; EC 3.6.1.59]
EXOSC1 (107316001): exosome complex component CSL4 [K07573]
EXOSC2 (107321849): exosome complex component RRP4 [K03679]
EXOSC3 (107315588): exosome complex component RRP40 [K03681]
EXOSC8 (107308215): LOW QUALITY PROTEIN: exosome complex component RRP43 [K12586]
EXOSC6 (107319124): exosome complex component MTR3 [K12587]
EXOSC7 (107309374): exosome complex component RRP42 [K12589]
EXOSC4 (107307591): exosome complex component RRP41 [K11600]
EXOSC5 (107307101): exosome complex component RRP46 [K12590]
EXOSC9 (107313564): exosome complex component RRP45 [K03678]
DIS3 (107308064): exosome complex exonuclease RRP44 [K12585; EC 3.1.13.-]
EXOSC10 (107323519): exosome component 10 isoform X1 [K12591; EC 3.1.13.-]
C1D (107310668): nuclear nucleic acid-binding protein C1D isoform X1 [K12592]
MPHOSPH6 (107319390): M-phase phosphoprotein 6 [K12593]
DIS3L (107318920): DIS3-like exonuclease 1 [K18681; EC 3.1.13.-]
TENT4A (107309499): terminal nucleotidyltransferase 4A isoform X1 [K03514; EC 2.7.7.19]
TENT4B (107319021): terminal nucleotidyltransferase 4B [K03514; EC 2.7.7.19]
ZCCHC7 (107306745): zinc finger CCHC domain-containing protein 7 isoform X1 [K12597]
MTREX (107305984): exosome RNA helicase MTR4 [K12598; EC 5.6.2.6]
SKIC2 (107324642): helicase SKI2W [K12599; EC 5.6.2.6]
SKIC3 (107306462): tetratricopeptide repeat protein 37 [K12600]
SKIC8 (107318607): WD repeat-containing protein 61 [K12602]
CNOT6L (107313176): CCR4-NOT transcription complex subunit 6-like [K12603; EC 3.1.13.4]
CNOT6 (107320180): CCR4-NOT transcription complex subunit 6 isoform X1 [K12603; EC 3.1.13.4]
CNOT1 (107319059): CCR4-NOT transcription complex subunit 1 isoform X1 [K12604]
CNOT2 (107310406): CCR4-NOT transcription complex subunit 2 [K12605]
CNOT4 (107312124): CCR4-NOT transcription complex subunit 4 isoform X1 [K10643; EC 2.3.2.27]
CNOT7 (107313732): CCR4-NOT transcription complex subunit 7 [K12581]
CNOT8 (107320118): CCR4-NOT transcription complex subunit 8 [K12581]
CNOT9 (107316918): CCR4-NOT transcription complex subunit 9 [K12606]
CNOT10 (107309304): CCR4-NOT transcription complex subunit 10 [K12607]
DHX36 (107318411): ATP-dependent DNA/RNA helicase DHX36 [K14442; EC 5.6.2.6]
PARN (107320526): poly(A)-specific ribonuclease PARN isoform X3 [K01148; EC 3.1.13.4]
PNLDC1 (107311529): poly(A)-specific ribonuclease PNLDC1 isoform X1 [K01148; EC 3.1.13.4]
TOB2 (107313153): protein Tob2 [K14443]
BTG1 (107311516): protein BTG1 [K14443]
BTG2 (107324908): protein BTG2 [K14443]
107319665: protein BTG1-like [K14443]
TOB1 (107322363): protein Tob1 [K14443]
BTG4 (107324233): protein BTG4 [K14443]
PABPC1L (107322947): polyadenylate-binding protein 1-like isoform X1 [K13126]
PABPC1 (107310431): polyadenylate-binding protein 1 isoform X1 [K13126]
PABPC4 (107324025): polyadenylate-binding protein 4 [K13126]
PAN2 (107325844): PAN2-PAN3 deadenylation complex catalytic subunit PAN2 isoform X1 [K12571; EC 3.1.13.4]
PAN3 (107308288): PAN2-PAN3 deadenylation complex subunit PAN3 isoform X1 [K12572]
DCP1A (107319963): mRNA-decapping enzyme 1A isoform X1 [K12610; EC 3.-.-.-]
DCP1B (107315205): mRNA-decapping enzyme 1B [K12611; EC 3.-.-.-]
DCP2 (107306346): m7GpppN-mRNA hydrolase isoform X1 [K12613; EC 3.6.1.62]
DDX6 (107324232): probable ATP-dependent RNA helicase DDX6 [K12614; EC 5.6.2.7]
EDC3 (107318621): enhancer of mRNA-decapping protein 3 [K12615]
EDC4 (107319085): enhancer of mRNA-decapping protein 4 isoform X1 [K12616]
PATL1 (107314174): protein PAT1 homolog 1 isoform X1 [K12617]
XRN1 (107318069): 5'-3' exoribonuclease 1 isoform X1 [K12618; EC 3.1.13.-]
XRN2 (107310734): 5'-3' exoribonuclease 2 isoform X1 [K12619; EC 3.1.13.-]
107307442: U8 snoRNA-decapping enzyme-like isoform X1 [K16855; EC 3.6.1.62, 3.6.1.64]
LSM1 (107323739): U6 snRNA-associated Sm-like protein LSm1 isoform X1 [K12620]
LSM3 (107319911): U6 snRNA-associated Sm-like protein LSm3 [K12622]
LSM4 (107325591): U6 snRNA-associated Sm-like protein LSm4 isoform X1 [K12623]
LSM5 (107309883): U6 snRNA-associated Sm-like protein LSm5 [K12624]
LSM6 (107313171): U6 snRNA-associated Sm-like protein LSm6 isoform X1 [K12625]
LSM7 (107325375): LOW QUALITY PROTEIN: U6 snRNA-associated Sm-like protein LSm7 [K12626]
LSM8 (107309059): LSM8 homolog, U6 small nuclear RNA associated [K12627]
107307566: beta-enolase [K01689; EC 4.2.1.11]
ENO2 (107318639): gamma-enolase isoform X1 [K01689; EC 4.2.1.11]
ENO1 (107323531): alpha-enolase isoform X1 [K01689; EC 4.2.1.11]
PNPT1 (107310805): polyribonucleotide nucleotidyltransferase 1, mitochondrial [K00962; EC 2.7.7.8]
PFKM (107306951): ATP-dependent 6-phosphofructokinase, muscle type [K00850; EC 2.7.1.11]
PFKP (107308908): ATP-dependent 6-phosphofructokinase, platelet type isoform X1 [K00850; EC 2.7.1.11]
PFKL (107317905): ATP-dependent 6-phosphofructokinase, liver type [K00850; EC 2.7.1.11]
HSPA9 (107320391): stress-70 protein, mitochondrial [K04043]
HSPD1 (107316340): 60 kDa heat shock protein, mitochondrial [K04077; EC 5.6.1.7]
